Vitamin B12 metabolism in Actinomyces europaeus UMB0652 ERR1203664 17957 1 76 1
Subsystem of AGORA2 Actinomyces europaeus UMB0652 ERR1203664 17957 1 76 1, a genome-scale metabolic model of Actinomyces europaeus UMB0652 ERR1203664 17957 1 76 1, version 2.01. It holds 6 reactions.

1. Cobinamide adenyltransferase (CBIAT), EC 2.5.1.17
   ATP + Cobinamide + H+ ⇌ Adenosyl cobinamide + triphosphate(5-)  (cytosol)

2. Adenosyl cobinamide kinase (ADOCBIK), EC 2.7.1.156
   Adenosyl cobinamide + ATP → Adenosyl cobinamide phosphate + ADP + H+  (cytosol)

3. Adenosyl cobinamide phosphate guanyltransferase (ACBIPGT), EC 2.7.1.156
   Adenosyl cobinamide phosphate + GTP + H+ → Adenosine-GDP-cobinamide + Diphosphate  (cytosol)

4. Adenosylcobalamin 5-phosphate synthase (ADOCBLS), EC 3.1.3.73
   Adenosine-GDP-cobinamide + N1-(alpha-D-ribosyl)-5,6-dimethylbenzimidazole → Adenosylcobalamin + GMP + H+  (cytosol)

5. Oxygen Independent coproporphyrinogen-III oxidase (CPPPGO2), EC 1.3.99.22
   2 S-Adenosyl-L-methionine + Coproporphyrinogen III → 2 CO2 + 2 5-Deoxyadenosine + 2 L-methionine + Protoporphyrinogen IX  (cytosol)

6. alpha-ribazole 5-phosphate phosphatase (RZ5PP), EC 3.1.3.-
   N1-(5-Phospho-alpha-D-ribosyl)-5,6-dimethylbenzimidazole + H2O → phosphate + N1-(alpha-D-ribosyl)-5,6-dimethylbenzimidazole  (cytosol)